Purine metabolism - Macaca thibetana thibetana (Pere David's macaque)
KEGG pathway mthb00230
Organism: Macaca thibetana thibetana (Pere David's macaque) (Eukaryotes > Animals > Mammals > Primates)
Genes are placed on KEGG's reference pathway by orthology. The organism may not use every step.
Class: Metabolism > Nucleotide metabolism

## De novo purine biosynthesis, PRPP + glutamine => IMP (module M00048, complete in this genome)
(1) 5-Phospho-alpha-D-ribose 1-diphosphate + L-Glutamine => 5-Phosphoribosylamine. 5-Phosphoribosylamine + Diphosphate + L-Glutamate <=> L-Glutamine + 5-Phospho-alpha-D-ribose 1-diphosphate + H2O (R01072, EC 2.4.2.14). Catalysed by amidophosphoribosyltransferase: PPAT (126955446).
(2) 5-Phosphoribosylamine => 5'-Phosphoribosylglycinamide. ATP + 5-Phosphoribosylamine + Glycine <=> ADP + Orthophosphate + 5'-Phosphoribosylglycinamide (R04144, EC 6.3.4.13). Catalysed by phosphoribosylamine--glycine ligase / phosphoribosylglycinamide formyltransferase / phosphoribosylformylglycinamidine cyclo-ligase: GART (126951660).
(3) 5'-Phosphoribosylglycinamide => 5'-Phosphoribosyl-N-formylglycinamide. 10-Formyltetrahydrofolate + 5'-Phosphoribosylglycinamide <=> Tetrahydrofolate + 5'-Phosphoribosyl-N-formylglycinamide (R04325, EC 2.1.2.2). Catalysed by phosphoribosylamine--glycine ligase / phosphoribosylglycinamide formyltransferase / phosphoribosylformylglycinamidine cyclo-ligase: GART.
(4) 5'-Phosphoribosyl-N-formylglycinamide => 2-(Formamido)-N1-(5'-phosphoribosyl)acetamidine. ATP + 5'-Phosphoribosyl-N-formylglycinamide + L-Glutamine + H2O <=> ADP + Orthophosphate + 2-(Formamido)-N1-(5'-phosphoribosyl)acetamidine + L-Glutamate (R04463, EC 6.3.5.3). Catalysed by phosphoribosylformylglycinamidine synthase: PFAS (126939652).
(5) 2-(Formamido)-N1-(5'-phosphoribosyl)acetamidine => Aminoimidazole ribotide. ATP + 2-(Formamido)-N1-(5'-phosphoribosyl)acetamidine <=> ADP + Orthophosphate + Aminoimidazole ribotide (R04208, EC 6.3.3.1). Catalysed by phosphoribosylamine--glycine ligase / phosphoribosylglycinamide formyltransferase / phosphoribosylformylglycinamidine cyclo-ligase: GART.
(6) Aminoimidazole ribotide => 5-Carboxyamino-1-(5-phospho-D-ribosyl)imidazole. Reaction R07404. No gene is listed for this step.
(7) 5-Carboxyamino-1-(5-phospho-D-ribosyl)imidazole <=> 1-(5-Phospho-D-ribosyl)-5-amino-4-imidazolecarboxylate. Reaction R07405. No gene is listed for this step.
* Alternative to steps 6-7: Aminoimidazole ribotide <=> 1-(5-Phospho-D-ribosyl)-5-amino-4-imidazolecarboxylate. 1-(5-Phospho-D-ribosyl)-5-amino-4-imidazolecarboxylate <=> Aminoimidazole ribotide + CO2 (R04209, EC 4.1.1.21). Catalysed by phosphoribosylaminoimidazole carboxylase / phosphoribosylaminoimidazole-succinocarboxamide synthase: PAICS (126955444).
(8) 1-(5-Phospho-D-ribosyl)-5-amino-4-imidazolecarboxylate <=> 1-(5'-Phosphoribosyl)-5-amino-4-(N-succinocarboxamide)-imidazole. ATP + 1-(5-Phospho-D-ribosyl)-5-amino-4-imidazolecarboxylate + L-Aspartate <=> ADP + Orthophosphate + 1-(5'-Phosphoribosyl)-5-amino-4-(N-succinocarboxamide)-imidazole (R04591, EC 6.3.2.6). Catalysed by phosphoribosylaminoimidazole carboxylase / phosphoribosylaminoimidazole-succinocarboxamide synthase: PAICS.
(9) 1-(5'-Phosphoribosyl)-5-amino-4-(N-succinocarboxamide)-imidazole <=> 1-(5'-Phosphoribosyl)-5-amino-4-imidazolecarboxamide. 1-(5'-Phosphoribosyl)-5-amino-4-(N-succinocarboxamide)-imidazole <=> Fumarate + 1-(5'-Phosphoribosyl)-5-amino-4-imidazolecarboxamide (R04559, EC 4.3.2.2). Catalysed by adenylosuccinate lyase: ADSL (126963600).
(10) 1-(5'-Phosphoribosyl)-5-amino-4-imidazolecarboxamide => 1-(5'-Phosphoribosyl)-5-formamido-4-imidazolecarboxamide. 10-Formyltetrahydrofolate + 1-(5'-Phosphoribosyl)-5-amino-4-imidazolecarboxamide <=> Tetrahydrofolate + 1-(5'-Phosphoribosyl)-5-formamido-4-imidazolecarboxamide (R04560, EC 2.1.2.3). Catalysed by phosphoribosylaminoimidazolecarboxamide formyltransferase / IMP cyclohydrolase: ATIC (126932427), 126948229.
(11) 1-(5'-Phosphoribosyl)-5-formamido-4-imidazolecarboxamide <=> IMP. IMP + H2O <=> 1-(5'-Phosphoribosyl)-5-formamido-4-imidazolecarboxamide (R01127, EC 3.5.4.10). Catalysed by phosphoribosylaminoimidazolecarboxamide formyltransferase / IMP cyclohydrolase: ATIC, 126948229.

## Adenine ribonucleotide degradation, AMP => Urate (module M00958, complete in this genome)
(1) AMP => IMP. AMP + H2O <=> IMP + Ammonia (R00181, EC 3.5.4.6). Catalysed by AMP deaminase: AMPD1 (126930892), AMPD2 (126929361), AMPD3 (126935646).
(2) IMP => Inosine. IMP + H2O <=> Inosine + Orthophosphate (R01126, EC 3.1.3.5). Catalysed by 5'-nucleotidase: NT5C2 (126962748), NT5M (126938818), NT5DC4 (126933521), NT5C (126939262), NT5C1B (126934188), NT5C1A (126960090); 5'-nucleotidase: NT5E (126952950).
(3) From the substrate of step 1: AMP => Adenosine. AMP + H2O <=> Adenosine + Orthophosphate (R00183, EC 3.1.3.5). Catalysed by 5'-nucleotidase: NT5C2, NT5M, NT5DC4, NT5C, NT5C1B, NT5C1A; 5'-nucleotidase: NT5E.
(4) Adenosine => Inosine. Adenosine + H2O <=> Inosine + Ammonia (R01560, EC 3.5.4.4). Catalysed by adenosine deaminase: 126963117, ADA (126963840); purine-nucleoside/S-methyl-5'-thioadenosine phosphorylase / adenosine deaminase: LACC1 (126940372); adenosine deaminase CECR1: ADA2 (126929635).
(5) Inosine <=> Hypoxanthine. Inosine + Orthophosphate <=> Hypoxanthine + alpha-D-Ribose 1-phosphate (R01863, EC 2.4.2.1). Catalysed by purine-nucleoside phosphorylase: PNP (126958301), 126946828; purine-nucleoside/S-methyl-5'-thioadenosine phosphorylase / adenosine deaminase: LACC1.
(6) Hypoxanthine => Xanthine. Hypoxanthine + NAD+ + H2O <=> Xanthine + NADH + H+ (R01768, EC 1.17.1.4). Catalysed by xanthine dehydrogenase/oxidase: XDH (126933515). Alternatively: Hypoxanthine + Oxygen + H2O <=> Xanthine + Hydrogen peroxide (R01769, EC 1.17.3.2). Catalysed by xanthine dehydrogenase/oxidase: XDH.
(7) Xanthine => Urate. Xanthine + NAD+ + H2O <=> Urate + NADH + H+ (R02103, EC 1.17.1.4). Catalysed by xanthine dehydrogenase/oxidase: XDH. Alternatively: Xanthine + H2O + Oxygen <=> Urate + Hydrogen peroxide (R02107, EC 1.17.3.2). Catalysed by xanthine dehydrogenase/oxidase: XDH.

## Adenine ribonucleotide biosynthesis, IMP => ADP,ATP (module M00049, complete in this genome)
(1) IMP => N6-(1,2-Dicarboxyethyl)-AMP. GTP + IMP + L-Aspartate <=> GDP + Orthophosphate + N6-(1,2-Dicarboxyethyl)-AMP (R01135, EC 6.3.4.4). Catalysed by adenylosuccinate synthase: ADSS2 (126951151), ADSS1 (126959417).
(2) N6-(1,2-Dicarboxyethyl)-AMP => AMP. N6-(1,2-Dicarboxyethyl)-AMP <=> Fumarate + AMP (R01083, EC 4.3.2.2). Catalysed by adenylosuccinate lyase: ADSL.
(3) AMP <=> ADP. ATP + AMP <=> 2 ADP (R00127, EC 2.7.4.3). Catalysed by adenylate kinase: AK4 (126936434), 126942812, AK8 (126936983), AK1 (126937089), AK5 (126963108), AK2 (126957996), 126941135, AK7 (126959649); adenylate kinase: AK6 (126956553); adenylate/nucleoside-diphosphate kinase: AK9 (126952359). Alternatively: Nucleoside triphosphate + AMP <=> NDP + ADP (R00333, EC 2.7.4.10). Catalysed by nucleoside-triphosphate--adenylate kinase: AK3 (126937569).
(4) ADP <=> ATP. ATP + NDP <=> ADP + Nucleoside triphosphate (R00331, EC 2.7.4.6). Catalysed by nucleoside-diphosphate kinase: 126937475, NME3 (126944759), NME4 (126944879), 126939625, 126939627, NME7 (126950762), 126953145, NME6 (126948742); adenylate/nucleoside-diphosphate kinase: AK9.

## Guanine ribonucleotide biosynthesis, IMP => GDP,GTP (module M00050, complete in this genome)
(1) IMP => Xanthosine 5'-phosphate. IMP + NAD+ + H2O <=> Xanthosine 5'-phosphate + NADH + H+ (R01130, EC 1.1.1.205). Catalysed by IMP dehydrogenase: IMPDH1 (126949778), 126945314, IMPDH2 (126948662).
(2) Xanthosine 5'-phosphate => GMP. ATP + Xanthosine 5'-phosphate + Ammonia <=> AMP + Diphosphate + GMP (R01230, EC 6.3.5.2). Catalysed by GMP synthase (glutamine-hydrolysing): GMPS (126947519). Alternatively: ATP + Xanthosine 5'-phosphate + L-Glutamine + H2O <=> AMP + Diphosphate + GMP + L-Glutamate (R01231, EC 6.3.5.2). Catalysed by GMP synthase (glutamine-hydrolysing): GMPS.
(3) GMP <=> GDP. ATP + GMP <=> ADP + GDP (R00332, EC 2.7.4.8). Catalysed by guanylate kinase: GUK1 (126936560).
(4) GDP <=> GTP. ATP + GDP <=> ADP + GTP (R00330, EC 2.7.4.6). Catalysed by nucleoside-diphosphate kinase: 126937475, NME3, NME4, 126939625, 126939627, NME7, 126953145, NME6; adenylate/nucleoside-diphosphate kinase: AK9.

## Guanine ribonucleotide degradation, GMP => Urate (module M00959, complete in this genome)
(1) GMP => Guanosine. GMP + H2O <=> Guanosine + Orthophosphate (R01227, EC 3.1.3.5). Catalysed by 5'-nucleotidase: NT5C2, NT5M, NT5DC4, NT5C, NT5C1B, NT5C1A; 5'-nucleotidase: NT5E.
(2) Guanosine <=> Guanine. Guanosine + Orthophosphate <=> Guanine + alpha-D-Ribose 1-phosphate (R02147, EC 2.4.2.1). Catalysed by purine-nucleoside phosphorylase: PNP, 126946828; purine-nucleoside/S-methyl-5'-thioadenosine phosphorylase / adenosine deaminase: LACC1.
(3) Guanine => Xanthine. Guanine + H2O <=> Xanthine + Ammonia (R01676, EC 3.5.4.3). Catalysed by guanine deaminase: GDA (126937463).
(4) Xanthine => Urate. Reaction R02103 (XDH), as in step 7 of module M00958. Alternatively: Reaction R02107 (XDH), as in step 7 of module M00958.

## Deoxyribonucleotide biosynthesis, ADP/GDP/CDP/UDP => dATP/dGTP/dCTP/dUTP (module M00053, complete in this genome)
(1) ADP => dADP. dADP + Thioredoxin disulfide + H2O <=> Thioredoxin + ADP (R02017, EC 1.17.4.1). Catalysed by ribonucleoside-diphosphate reductase subunit M1: RRM1 (126935035); ribonucleoside-diphosphate reductase subunit M2: RRM2 (126933789), RRM2B (126960886).
(2) dADP <=> dATP. ATP + dADP <=> ADP + dATP (R01137, EC 2.7.4.6). Catalysed by nucleoside-diphosphate kinase: 126937475, NME3, NME4, 126939625, 126939627, NME7, 126953145, NME6; adenylate/nucleoside-diphosphate kinase: AK9.
(3) New starting compound: GDP => dGDP. dGDP + Thioredoxin disulfide + H2O <=> GDP + Thioredoxin (R02019, EC 1.17.4.1). Catalysed by ribonucleoside-diphosphate reductase subunit M1: RRM1; ribonucleoside-diphosphate reductase subunit M2: RRM2, RRM2B.
(4) dGDP <=> dGTP. ATP + dGDP <=> ADP + dGTP (R01857, EC 2.7.4.6). Catalysed by nucleoside-diphosphate kinase: 126937475, NME3, NME4, 126939625, 126939627, NME7, 126953145, NME6; adenylate/nucleoside-diphosphate kinase: AK9.
(5) New starting compound: CDP => dCDP. dCDP + Thioredoxin disulfide + H2O <=> Thioredoxin + CDP (R02024, EC 1.17.4.1). Catalysed by ribonucleoside-diphosphate reductase subunit M1: RRM1; ribonucleoside-diphosphate reductase subunit M2: RRM2, RRM2B.
(6) dCDP => dCTP. ATP + dCDP <=> ADP + dCTP (R02326, EC 2.7.4.6). Catalysed by nucleoside-diphosphate kinase: 126937475, NME3, NME4, 126939625, 126939627, NME7, 126953145, NME6; adenylate/nucleoside-diphosphate kinase: AK9.
(7) New starting compound: UDP => dUDP. dUDP + Thioredoxin disulfide + H2O <=> Thioredoxin + UDP (R02018, EC 1.17.4.1). Catalysed by ribonucleoside-diphosphate reductase subunit M1: RRM1; ribonucleoside-diphosphate reductase subunit M2: RRM2, RRM2B.
(8) dUDP => dUTP. ATP + dUDP <=> ADP + dUTP (R02331, EC 2.7.4.6). Catalysed by nucleoside-diphosphate kinase: 126937475, NME3, NME4, 126939625, 126939627, NME7, 126953145, NME6; adenylate/nucleoside-diphosphate kinase: AK9.

## Purine degradation, xanthine => urea (module M00546, partly present)
(1) Xanthine => Urate. Reaction R02103 (XDH), as in step 7 of module M00958. Alternatively: Reaction R02107 (XDH), as in step 7 of module M00958.
(2) Urate => 5-Hydroxyisourate. Urate + Oxygen + H2O <=> 5-Hydroxyisourate + Hydrogen peroxide (R02106, EC 1.7.3.3). Catalysed by urate oxidase: 126963640.
(3) 5-Hydroxyisourate => 5-Hydroxy-2-oxo-4-ureido-2,5-dihydro-1H-imidazole-5-carboxylate. 5-Hydroxyisourate + H2O <=> 5-Hydroxy-2-oxo-4-ureido-2,5-dihydro-1H-imidazole-5-carboxylate (R06601, EC 3.5.2.17). Catalysed by 5-hydroxyisourate hydrolase: 126943896.
(4) 5-Hydroxy-2-oxo-4-ureido-2,5-dihydro-1H-imidazole-5-carboxylate => (S)-Allantoin. 5-Hydroxy-2-oxo-4-ureido-2,5-dihydro-1H-imidazole-5-carboxylate <=> (S)-Allantoin + CO2 (R06604, EC 4.1.1.97). Catalysed by 2-oxo-4-hydroxy-4-carboxy-5-ureidoimidazoline decarboxylase: URAD (126940762).
(5) (S)-Allantoin <=> Allantoate. Reaction R02425. No gene is listed for this step.
(6) Allantoate <=> Urea. Allantoate + H2O <=> (S)-Ureidoglycolate + Urea (R02422, EC 3.5.3.4). Catalysed by allantoicase: ALLC (126933866).

## Further reactions
* D-Ribose 5-phosphate => 5-Phospho-alpha-D-ribose 1-diphosphate. ATP + D-Ribose 5-phosphate <=> AMP + 5-Phospho-alpha-D-ribose 1-diphosphate (R01049, EC 2.7.6.1). Catalysed by ribose-phosphate pyrophosphokinase: PRPS1L1 (126950005), PRPS2 (126946669), PRPS1 (126946680).
* 1-(5'-Phosphoribosyl)-5-amino-4-imidazolecarboxamide <=> 5-Amino-4-imidazolecarboxyamide. 1-(5'-Phosphoribosyl)-5-amino-4-imidazolecarboxamide + Diphosphate <=> 5-Amino-4-imidazolecarboxyamide + 5-Phospho-alpha-D-ribose 1-diphosphate (R04378, EC 2.4.2.7). Catalysed by adenine phosphoribosyltransferase: APRT (126944345).
* Hypoxanthine => IMP. IMP + Diphosphate <=> Hypoxanthine + 5-Phospho-alpha-D-ribose 1-diphosphate (R01132, EC 2.4.2.8). Catalysed by hypoxanthine phosphoribosyltransferase: HPRT1 (126946697).
* Adenine <=> Deoxyadenosine. Deoxyadenosine + Orthophosphate <=> Adenine + 2-Deoxy-D-ribose 1-phosphate (R02557, EC 2.4.2.1). Catalysed by purine-nucleoside phosphorylase: PNP, 126946828.
* Deoxyadenosine => dAMP. ATP + Deoxyadenosine <=> ADP + dAMP (R02089, EC 2.7.1.76). Catalysed by deoxycitidine/deoxyadenosine/deoxyguanosine kinase: DCK (126955144).
* dAMP <=> dADP. ATP + dAMP <=> ADP + dADP (R01547, EC 2.7.4.3). Catalysed by adenylate kinase: AK4, 126942812, AK8, AK1, AK5, AK2, 126941135, AK7; adenylate kinase: AK6; adenylate/nucleoside-diphosphate kinase: AK9.
* dAMP <=> Deoxyadenosine. dAMP + H2O <=> Deoxyadenosine + Orthophosphate (R02088, EC 3.1.3.5, 3.1.3.89). Catalysed by 5'-nucleotidase: NT5C2, NT5M, NT5DC4, NT5C, NT5C1B, NT5C1A; 5'-deoxynucleotidase: HDDC2 (126953276); 5'-nucleotidase: NT5E.
* Deoxyadenosine => Deoxyinosine. Deoxyadenosine + H2O <=> Deoxyinosine + Ammonia (R02556, EC 3.5.4.4). Catalysed by adenosine deaminase: 126963117, ADA; adenosine deaminase CECR1: ADA2.
* Deoxyinosine <=> Hypoxanthine. Deoxyinosine + Orthophosphate <=> Hypoxanthine + 2-Deoxy-D-ribose 1-phosphate (R02748, EC 2.4.2.1). Catalysed by purine-nucleoside phosphorylase: PNP, 126946828.
* Adenine => 8-Hydroxyadenine. Adenine + NAD+ + H2O <=> 8-Hydroxyadenine + NADH + H+ (R12987, EC 1.17.1.4). Catalysed by xanthine dehydrogenase/oxidase: XDH.
* 8-Hydroxyadenine => 2,8-Dihydroxyadenine. 8-Hydroxyadenine + NAD+ + H2O <=> 2,8-Dihydroxyadenine + NADH + H+ (R12988, EC 1.17.1.4). Catalysed by xanthine dehydrogenase/oxidase: XDH.
* 8-Hydroxyadenine => 2,8-Dihydroxyadenine. 8-Hydroxyadenine + H2O + Oxygen <=> 2,8-Dihydroxyadenine + Hydrogen peroxide (R12990, EC 1.17.3.2). Catalysed by xanthine dehydrogenase/oxidase: XDH.
* Adenine => 8-Hydroxyadenine. Adenine + H2O + Oxygen <=> 8-Hydroxyadenine + Hydrogen peroxide (R12989, EC 1.17.3.2). Catalysed by xanthine dehydrogenase/oxidase: XDH.
* AMP <=> Adenine. AMP + Diphosphate <=> Adenine + 5-Phospho-alpha-D-ribose 1-diphosphate (R00190, EC 2.4.2.7). Catalysed by adenine phosphoribosyltransferase: APRT.
* Adenosine <=> AMP. ATP + Adenosine <=> ADP + AMP (R00185, EC 2.7.1.20). Catalysed by adenosine kinase: ADK (126962443).
* Adenosine <=> Adenine. Adenosine + Orthophosphate <=> Adenine + alpha-D-Ribose 1-phosphate (R01561, EC 2.4.2.1). Catalysed by purine-nucleoside phosphorylase: PNP, 126946828; purine-nucleoside/S-methyl-5'-thioadenosine phosphorylase / adenosine deaminase: LACC1.
* Xanthine => Xanthosine 5'-phosphate. Xanthosine 5'-phosphate + Diphosphate <=> Xanthine + 5-Phospho-alpha-D-ribose 1-diphosphate (R02142, EC 2.4.2.8). Catalysed by hypoxanthine phosphoribosyltransferase: HPRT1.
* Xanthosine 5'-phosphate => Xanthosine. Xanthosine 5'-phosphate + H2O <=> Xanthosine + Orthophosphate (R02719, EC 3.1.3.5). Catalysed by 5'-nucleotidase: NT5C2, NT5M, NT5DC4, NT5C, NT5C1B, NT5C1A; 5'-nucleotidase: NT5E.
* Xanthosine <=> Xanthine. Xanthosine + Orthophosphate <=> Xanthine + alpha-D-Ribose 1-phosphate (R02297, EC 2.4.2.1). Catalysed by purine-nucleoside phosphorylase: PNP, 126946828.
* ADP => AMP. ADP + H2O <=> AMP + Orthophosphate (R00122, EC 3.6.1.5). Catalysed by apyrase: ENTPD8 (126936976), ENTPD3 (126948517).
* P1,P4-Bis(5'-adenosyl)tetraphosphate => ATP. P1,P4-Bis(5'-adenosyl)tetraphosphate + H2O <=> ATP + AMP (R00184, EC 3.6.1.17). Catalysed by bis(5'-nucleosidyl)-tetraphosphatase: NUDT2 (126937430), 126963246.
* ATP => ADP. ATP + H2O <=> ADP + Orthophosphate (R00086, EC 3.6.1.15, 3.6.1.5, 3.6.1.-). Catalysed by adenosinetriphosphatase: ENTPD2 (126936977); apyrase: ENTPD8, ENTPD3; nucleoside-triphosphatase: NTPCR (126942565).
* ATP => AMP. ATP + H2O <=> AMP + Diphosphate (R00087, EC 3.6.1.9). Catalysed by ectonucleotide pyrophosphatase/phosphodiesterase family member 1/3: ENPP1 (126952044), ENPP3 (126952045).
* ATP => 3',5'-Cyclic AMP. ATP <=> 3',5'-Cyclic AMP + Diphosphate (R00089, EC 4.6.1.1). Catalysed by adenylate cyclase 1: ADCY1 (126950155); adenylate cyclase 2: ADCY2 (126956053); adenylate cyclase 3: ADCY3 (126933644); adenylate cyclase 4: ADCY4 (126958798); adenylate cyclase 5: ADCY5 (126949094); adenylate cyclase 6: ADCY6 (126930150); adenylate cyclase 7: ADCY7 (126944901); adenylate cyclase 8: ADCY8 (126961343); adenylate cyclase 9: ADCY9 (126944580); adenylate cyclase 10: ADCY10 (126941492), 126953787.
* 3',5'-Cyclic AMP => AMP. 3',5'-Cyclic AMP + H2O <=> AMP (R00191, EC 3.1.4.17, 3.1.4.53). Catalysed by cAMP-specific phosphodiesterase 4: PDE4A (126942500), PDE4B (126937167), PDE4D (126956987), PDE4C (126942198); cGMP-inhibited 3',5'-cyclic phosphodiesterase B: PDE3B (126936600); dual 3',5'-cyclic-AMP and -GMP phosphodiesterase 11: PDE11A (126932091); calcium/calmodulin-dependent 3',5'-cyclic nucleotide phosphodiesterase: PDE1B (126931111), PDE1A (126932070), PDE1C (126950875); cGMP-dependent 3',5'-cyclic phosphodiesterase: PDE2A (126935032); high affinity cAMP-specific 3',5'-cyclic phosphodiesterase 7: PDE7A (126961518), PDE7B (126952853); high affinity cAMP-specific and IBMX-insensitive 3',5'-cyclic phosphodiesterase 8: PDE8B (126957576), PDE8A (126958057); cAMP and cAMP-inhibited cGMP 3',5'-cyclic phosphodiesterase 10: PDE10A (126953763); cGMP-inhibited 3',5'-cyclic phosphodiesterase A: PDE3A (126930504).
* GMP => IMP. IMP + Ammonia + NADP+ <=> GMP + NADPH + H+ (R01134, EC 1.7.1.7). Catalysed by GMP reductase: GMPR2 (126958813), GMPR (126952910).
* Guanine => GMP. GMP + Diphosphate <=> Guanine + 5-Phospho-alpha-D-ribose 1-diphosphate (R01229, EC 2.4.2.8). Catalysed by hypoxanthine phosphoribosyltransferase: HPRT1.
* GDP => GMP. GDP + H2O <=> GMP + Orthophosphate (R00328, EC 3.6.1.5, 3.6.1.6). Catalysed by apyrase: ENTPD8, ENTPD3; ectonucleoside triphosphate diphosphohydrolase 5/6: ENTPD5 (126959522), ENTPD6 (126929297); soluble calcium-activated nucleotidase 1: CANT1 (126939220); ectonucleoside triphosphate diphosphohydrolase 4: ENTPD4 (126961249).
* dGTP => dGMP. dGTP + H2O <=> dGMP + Diphosphate (R01855, EC 3.6.1.-). Catalysed by XTP/dITP diphosphohydrolase: ITPA (126929409).
* dGMP <=> Deoxyguanosine. dGMP + H2O <=> Deoxyguanosine + Orthophosphate (R01968, EC 3.1.3.5, 3.1.3.89). Catalysed by 5'-nucleotidase: NT5C2, NT5M, NT5DC4, NT5C, NT5C1B, NT5C1A; 5'-deoxynucleotidase: HDDC2; 5'-nucleotidase: NT5E.
* Deoxyguanosine <=> dGMP. ATP + Deoxyguanosine <=> ADP + dGMP (R01967, EC 2.7.1.113). Catalysed by deoxycitidine/deoxyadenosine/deoxyguanosine kinase: DCK; deoxyguanosine kinase: DGUOK (126934062).
* dGMP <=> dGDP. ATP + dGMP <=> ADP + dGDP (R02090, EC 2.7.4.8). Catalysed by guanylate kinase: GUK1.
* N6-Succino-2-amino-2'-deoxyadenylate => dZMP. N6-Succino-2-amino-2'-deoxyadenylate <=> dZMP + Fumarate (R12851, EC 4.3.2.2). Catalysed by adenylosuccinate lyase: ADSL.
* dZMP => dZDP. dZMP + ATP <=> dZDP + ADP (R12852, EC 2.7.4.8). Catalysed by guanylate kinase: GUK1.
* dZDP => dZTP. dZDP + ATP <=> dZTP + ADP (R12853, EC 2.7.4.6). Catalysed by nucleoside-diphosphate kinase: 126937475, NME3, NME4, 126939625, 126939627, NME7, 126953145, NME6.
* Deoxyguanosine <=> Guanine. Deoxyguanosine + Orthophosphate <=> Guanine + 2-Deoxy-D-ribose 1-phosphate (R01969, EC 2.4.2.1). Catalysed by purine-nucleoside phosphorylase: PNP, 126946828.
* GTP => GDP. GTP + H2O <=> GDP + Orthophosphate (R00335, EC 3.6.1.5). Catalysed by apyrase: ENTPD8, ENTPD3.
* GTP => GMP. GTP + H2O <=> GMP + Diphosphate (R00426, EC 3.6.1.9). Catalysed by ectonucleotide pyrophosphatase/phosphodiesterase family member 1/3: ENPP1, ENPP3.
* Guanosine 3'-diphosphate 5'-triphosphate <=> Guanosine 3',5'-bis(diphosphate). Guanosine 3'-diphosphate 5'-triphosphate + H2O <=> Guanosine 3',5'-bis(diphosphate) + Orthophosphate (R03409, EC 3.6.1.11). Catalysed by exopolyphosphatase: PRUNE1 (126932071).
* Guanosine 3',5'-bis(diphosphate) <=> GDP. Guanosine 3',5'-bis(diphosphate) + H2O <=> GDP + Diphosphate (R00336, EC 3.1.7.2). Catalysed by guanosine-3',5'-bis(diphosphate) 3'-pyrophosphohydrolase: HDDC3 (126958898).
* GTP => 3',5'-Cyclic GMP. GTP <=> 3',5'-Cyclic GMP + Diphosphate (R00434, EC 4.6.1.1, 4.6.1.2). Catalysed by adenylate cyclase 1: ADCY1; adenylate cyclase 2: ADCY2; adenylate cyclase 3: ADCY3; adenylate cyclase 4: ADCY4; adenylate cyclase 5: ADCY5; adenylate cyclase 6: ADCY6; adenylate cyclase 7: ADCY7; adenylate cyclase 8: ADCY8; adenylate cyclase 9: ADCY9; adenylate cyclase 10: ADCY10, 126953787; guanylate cyclase soluble subunit alpha: GUCY1A2 (126936202), GUCY1A1 (126955073); guanylate cyclase soluble subunit beta: GUCY1B1 (126955075), 126940428; heat-stable enterotoxin receptor: GUCY2C (126931301); guanylate cyclase 2D/E: GUCY2D (126939663); guanylate cyclase 2F: GUCY2F (126945320); atrial natriuretic peptide receptor 1: NPR1 (126933142); atrial natriuretic peptide receptor 2: NPR2 (126938027); guanylate cyclase 2G: 126962281.
* 3',5'-Cyclic GMP => GMP. 3',5'-Cyclic GMP + H2O <=> GMP (R01234, EC 3.1.4.17, 3.1.4.35). Catalysed by rod cGMP-specific 3',5'-cyclic phosphodiesterase subunit alpha: PDE6A (126956588); cGMP-inhibited 3',5'-cyclic phosphodiesterase B: PDE3B; dual 3',5'-cyclic-AMP and -GMP phosphodiesterase 11: PDE11A; calcium/calmodulin-dependent 3',5'-cyclic nucleotide phosphodiesterase: PDE1B, PDE1A, PDE1C; rod cGMP-specific 3',5'-cyclic phosphodiesterase subunit beta: PDE6B (126954842); cone cGMP-specific 3',5'-cyclic phosphodiesterase subunit alpha': PDE6C (126962020); retinal rod rhodopsin-sensitive cGMP 3',5'-cyclic phosphodiesterase subunit delta: PDE6D (126932398); retinal rod rhodopsin-sensitive cGMP 3',5'-cyclic phosphodiesterase subunit gamma: PDE6G (126939139); retinal cone rhodopsin-sensitive cGMP 3',5'-cyclic phosphodiesterase subunit gamma: PDE6H (126931361); high affinity cGMP-specific 3',5'-cyclic phosphodiesterase 9: PDE9A (126950622); cGMP-specific 3',5'-cyclic phosphodiesterase: PDE5A (126955595); cGMP-dependent 3',5'-cyclic phosphodiesterase: PDE2A; cAMP and cAMP-inhibited cGMP 3',5'-cyclic phosphodiesterase 10: PDE10A; cGMP-inhibited 3',5'-cyclic phosphodiesterase A: PDE3A.
* GTP => P1,P4-Bis(5'-guanosyl) tetraphosphate. P1,P4-Bis(5'-guanosyl) tetraphosphate + H2O <=> GTP + GMP (R01232, EC 3.6.1.17). Catalysed by bis(5'-nucleosidyl)-tetraphosphatase: NUDT2, 126963246.
* P1,P3-Bis(5'-adenosyl) triphosphate => ADP. P1,P3-Bis(5'-adenosyl) triphosphate + H2O <=> ADP + AMP (R00187, EC 3.6.1.29). Catalysed by bis(5'-adenosyl)-triphosphatase: FHIT (126948839); ectonucleotide pyrophosphatase/phosphodiesterase family member 4: ENPP4 (126953583).
* ITP => IDP. ITP + H2O <=> IDP + Orthophosphate (R00719, EC 3.6.1.5). Catalysed by apyrase: ENTPD8, ENTPD3.
* IDP <=> ITP. ATP + IDP <=> ADP + ITP (R00722, EC 2.7.4.6). Catalysed by nucleoside-diphosphate kinase: 126937475, NME3, NME4, 126939625, 126939627, NME7, 126953145, NME6; adenylate/nucleoside-diphosphate kinase: AK9.
* ITP => IMP. ITP + H2O <=> IMP + Diphosphate (R00720, EC 3.6.1.66). Catalysed by XTP/dITP diphosphohydrolase: ITPA.
* IDP => IMP. IDP + H2O <=> IMP + Orthophosphate (R00961, EC 3.6.1.5, 3.6.1.6, 3.6.1.64). Catalysed by apyrase: ENTPD8, ENTPD3; ectonucleoside triphosphate diphosphohydrolase 5/6: ENTPD5, ENTPD6; soluble calcium-activated nucleotidase 1: CANT1; ectonucleoside triphosphate diphosphohydrolase 4: ENTPD4; U8 snoRNA-decapping enzyme: 126947206, NUDT16 (126947217).
* ADP-ribose => D-Ribose 5-phosphate. ADP-ribose + H2O <=> AMP + D-Ribose 5-phosphate (R01054, EC 3.6.1.13, 3.6.1.53). Catalysed by manganese-dependent ADP-ribose/CDP-alcohol diphosphatase: ADPRM (126939727); ADP-ribose diphosphatase / 8-oxo-dGDP phosphatase / ADP-D-ribose pyrophosphorylase: NUDT5 (126962383); ADP-ribose diphosphatase: NUDT9 (126954701).
* alpha-D-Ribose 1-phosphate <=> D-Ribose 5-phosphate (R01057, EC 5.4.2.2, 5.4.2.7). Catalysed by phosphoglucomutase: PGM1 (126935012); phosphoglucomutase / phosphopentomutase: PGM2 (126954887).
* P1,P4-Bis(5'-xanthosyl) tetraphosphate => XTP. P1,P4-Bis(5'-xanthosyl) tetraphosphate + H2O <=> XTP + Xanthosine 5'-phosphate (R02805, EC 3.6.1.17). Catalysed by bis(5'-nucleosidyl)-tetraphosphatase: NUDT2, 126963246.
* XTP => Xanthosine 5'-phosphate. XTP + H2O <=> Xanthosine 5'-phosphate + Diphosphate (R02720, EC 3.6.1.66). Catalysed by XTP/dITP diphosphohydrolase: ITPA.
* dIDP <=> dITP. ATP + dIDP <=> ADP + dITP (R03530, EC 2.7.4.6). Catalysed by nucleoside-diphosphate kinase: 126937475, NME3, NME4, 126939625, 126939627, NME7, 126953145, NME6; adenylate/nucleoside-diphosphate kinase: AK9.
* dITP => 2'-Deoxyinosine 5'-phosphate. dITP + H2O <=> 2'-Deoxyinosine 5'-phosphate + Diphosphate (R03531, EC 3.6.1.66). Catalysed by XTP/dITP diphosphohydrolase: ITPA.
* dIDP => 2'-Deoxyinosine 5'-phosphate. dIDP + H2O <=> 2'-Deoxyinosine 5'-phosphate + Orthophosphate (R10235, EC 3.6.1.64). Catalysed by U8 snoRNA-decapping enzyme: 126947206, NUDT16.
* Sulfate => Adenylyl sulfate. ATP + Sulfate <=> Diphosphate + Adenylyl sulfate (R00529, EC 2.7.7.4). Catalysed by 3'-phosphoadenosine 5'-phosphosulfate synthase: PAPSS1 (126954927), PAPSS2 (126963331).
* Adenylyl sulfate => 3'-Phosphoadenylyl sulfate. ATP + Adenylyl sulfate <=> ADP + 3'-Phosphoadenylyl sulfate (R00509, EC 2.7.1.25). Catalysed by 3'-phosphoadenosine 5'-phosphosulfate synthase: PAPSS1, PAPSS2.

## Compounds on the reference map, across all species
ATP; ADP; CO2; Ammonia; AMP; GDP; Glycine; DNA; GTP; RNA; Glyoxylate; 3'-Phosphoadenylyl sulfate; Adenosine 3',5'-bisphosphate; Sulfate; L-Glutamine; ITP; Urea; IDP; D-Ribose 5-phosphate; 5-Phospho-alpha-D-ribose 1-diphosphate; IMP; dATP; GMP; Adenine; Carbamoyl phosphate; dADP; Oxalate; Adenosine; Adenylyl sulfate; Guanine; Hypoxanthine; dGTP; HCO3-; Inosine; ADP-ribose; Deoxyguanosine; dAMP; dGDP; dGMP; Urate; Xanthine; Guanosine; Allantoate; Deoxyadenosine; 3',5'-Cyclic AMP; (S)-Ureidoglycolate; alpha-D-Ribose 1-phosphate; Xanthosine 5'-phosphate; XTP; Oxalureate; 3',5'-Cyclic GMP; Guanosine 3',5'-bis(diphosphate); P1,P4-Bis(5'-adenosyl)tetraphosphate; P1,P4-Bis(5'-guanosyl) tetraphosphate; dIDP; dITP; 3'-AMP; Oxamate; Xanthosine; (S)-Ureidoglycine; (R)(-)-Allantoin; (S)-Allantoin; 2',3'-Cyclic AMP; N-Formiminoglycine; 5-Phosphoribosylamine; Aminoimidazole ribotide; Adenosine tetraphosphate; Inosine 5'-tetraphosphate; N6-(1,2-Dicarboxyethyl)-AMP; 5'-Phosphoribosylglycinamide; 5-Amino-4-imidazolecarboxyamide; 5'-Phosphoribosyl-N-formylglycinamide; P1,P4-Bis(5'-xanthosyl) tetraphosphate; Guanosine 3'-diphosphate 5'-triphosphate; 2-(Formamido)-N1-(5'-phosphoribosyl)acetamidine; 1-(5'-Phosphoribosyl)-5-amino-4-imidazolecarboxamide; 1-(5'-Phosphoribosyl)-5-formamido-4-imidazolecarboxamide; 1-(5-Phospho-D-ribosyl)-5-amino-4-imidazolecarboxylate; 1-(5'-Phosphoribosyl)-5-amino-4-(N-succinocarboxamide)-imidazole; 5-Aminoimidazole; Deoxyinosine; Urate-3-ribonucleoside; 5-Ureido-4-imidazole carboxylate; 5-Amino-4-imidazole carboxylate; Acetyl adenylate; Guanosine 3'-phosphate; 2',3'-Cyclic GMP; Imidazolone; 2'-Deoxyinosine 5'-phosphate; P1,P3-Bis(5'-adenosyl) triphosphate; 5'-Benzoylphosphoadenosine; 5'-Butyrylphosphoinosine; 5-Hydroxyisourate; 5-Hydroxy-2-oxo-4-ureido-2,5-dihydro-1H-imidazole-5-carboxylate; 5-Carboxyamino-1-(5-phospho-D-ribosyl)imidazole; N6-Succino-2-amino-2'-deoxyadenylate; dZMP; dZDP; dZTP; 8-Hydroxyadenine; 2,8-Dihydroxyadenine

## Modules complete in this genome
* De novo purine biosynthesis, PRPP + glutamine => IMP (M00048)
* Adenine ribonucleotide biosynthesis, IMP => ADP,ATP (M00049)
* Guanine ribonucleotide biosynthesis, IMP => GDP,GTP (M00050)
* Deoxyribonucleotide biosynthesis, ADP/GDP/CDP/UDP => dATP/dGTP/dCTP/dUTP (M00053)
* PRPP biosynthesis, ribose-5P => PRPP (M00005)
* Guanine ribonucleotide degradation, GMP => Urate (M00959)
* Adenine ribonucleotide degradation, AMP => Urate (M00958)

## Related pathways
* Pentose phosphate pathway; Arginine biosynthesis; Alanine, aspartate and glutamate metabolism; Glycine, serine and threonine metabolism; Histidine metabolism; Glyoxylate and dicarboxylate metabolism; Thiamine metabolism; Riboflavin metabolism; Folate biosynthesis
